Murein Recycling in Legionella feeleii WO 44C
Subsystem of EMBL GEMs Legionella feeleii WO 44C, a genome-scale metabolic model of Legionella feeleii WO 44C. It holds 29 reactions and 19 genes.
The model file names no subsystems; reactions are grouped by the subsystem or pathway that their identifiers have in BiGG, VMH, KEGG or MetaCyc, so a group may be only a fragment of its pathway.

- D-Alanyl-D-alanine + H2O -> 2 D-Alanine in the cytosol. D-alanine-D-alanine dipeptidase (EC 3.4.13.22), encoded by WP_058444934.1.
- H2O + Two disacharide linked murein units, pentapeptide crosslinked tetrapeptide (A2pm->D-ala) (middle of chain) -> Two linked disacharide pentapeptide and tetrapeptide murein units (uncrosslinked, middle of chain) in the periplasm. Murein D,D-endopeptidase (murein5px4p) (periplasm), encoded by WP_058446566.1.
- H2O + Three disacharide linked murein units (tetrapeptide crosslinked tetrapeptide (A2pm->D-ala) & tetrapeptide corsslinked tetrapeptide (A2pm->D-ala)) (middle of chain) -> Three disacharide linked murein units (tetrapeptide crosslinked tetrapeptide (A2pm->D-ala), one uncrosslinked tetrapaptide) (middle of chain) in the periplasm. Murein D,D-endopeptidase (murein4px4px4p) (periplasm), encoded by WP_058446566.1.
- Three disacharide linked murein units (tetrapeptide crosslinked tetrapeptide (A2pm->D-ala), one uncrosslinked tetrapaptide) (middle of chain) -> N-Acetyl-D-glucosamine(anhydrous)N-Acetylmuramyl-tetrapeptide + Two disacharide linked murein units, tetrapeptide corsslinked tetrapeptide (A2pm->D-ala) (middle of chain) in the periplasm. Murein lytic transglycosylase (murein4px4p4p) (periplasm), encoded by WP_058443322.1 or WP_058444585.1 or WP_058445328.1 or WP_058447985.1.
- N-Acetyl-D-glucosamine(anhydrous)N-Acetylmuramyl-tetrapeptide + H2O -> L-alanine-D-glutamate-meso-2,6-diaminoheptanedioate-D-alanine + N-Acetyl-D-glucosamine(anhydrous)N-Acetylmuramic acid in the periplasm. N-Acetyl-D-glucosamine(anhydrous)N-Acetylmuramyl-tetrapeptide amidase (periplasm), encoded by WP_058447539.1.
- L-alanine-D-glutamate-meso-2,6-diaminoheptanedioate-D-alanine + H2O -> L-alanine-D-glutamate-meso-2,6-diaminoheptanedioate + D-Alanine in the periplasm. Tetrapeptide L,D-carboxypeptidase (periplasm), no gene assigned.
- ATP [cytosol] + H2O [cytosol] + L-alanine-D-glutamate-meso-2,6-diaminoheptanedioate [periplasm] -> L-alanine-D-glutamate-meso-2,6-diaminoheptanedioate [cytosol] + ADP [cytosol] + H+ [cytosol] + Phosphate [cytosol]. Tripeptide (LalaDgluMdap) transport via ABC system (periplasm), no gene assigned.
- L-alanine-D-glutamate-meso-2,6-diaminoheptanedioate + ATP + UDP-N-acetylmuramate -> ADP + H+ + Phosphate + UDP-N-acetylmuramoyl-L-alanyl-D-gamma-glutamyl-meso-2,6-diaminopimelate in the cytosol. UDP-N-acetylmuramate:L-alanyl-gamma-D-glutamyl-meso-diaminopimelate ligase, encoded by WP_058447818.1.
- N-Acetyl-D-glucosamine(anhydrous)N-Acetylmuramic acid [periplasm] + H+ [periplasm] -> N-Acetyl-D-glucosamine(anhydrous)N-Acetylmuramic acid [cytosol] + H+ [cytosol]. GlcNAc-anhMurNAc transport in via proton symport (periplasm), encoded by WP_058444691.1.
- N-Acetyl-D-glucosamine(anhydrous)N-Acetylmuramic acid + H2O -> N-Acetyl-D-glucosamine + 1,6-anhydrous-N-Acetylmuramate in the cytosol. N-Acetyl-D-glucosamine(anhydrous)N-Acetylmuramyl beta -1,4-N-acetylglucosaminidase, no gene assigned.
- N-Acetyl-D-glucosamine + ATP -> N-Acetyl-D-glucosamine 6-phosphate + ADP + H+ in the cytosol. N-acetylglucosamine kinase (EC 2.7.1.59), no gene assigned.
- 1,6-anhydrous-N-Acetylmuramate + ATP + H2O -> N-acetylmuramate 6-phosphate + ADP + H+ in the cytosol. 1,6-anhydrous-N-Acetylmuramate kinase, encoded by WP_058443981.1.
- N-Acetyl-D-glucosamine(anhydrous)N-Acetylmuramyl-tetrapeptide [periplasm] + H+ [periplasm] -> N-Acetyl-D-glucosamine(anhydrous)N-Acetylmuramyl-tetrapeptide [cytosol] + H+ [cytosol]. GlcNAc-anhMurNAc tetrapeptide transport in via proton symport (periplasm), encoded by WP_058444691.1.
- N-Acetyl-D-glucosamine(anhydrous)N-Acetylmuramyl-tetrapeptide + H2O -> L-alanine-D-glutamate-meso-2,6-diaminoheptanedioate-D-alanine + N-Acetyl-D-glucosamine(anhydrous)N-Acetylmuramic acid in the cytosol. N-Acetyl-D-glucosamine(anhydrous)N-Acetylmuramyl-tetrapeptide amidase, encoded by WP_058447642.1.
- L-alanine-D-glutamate-meso-2,6-diaminoheptanedioate-D-alanine + H2O -> L-alanine-D-glutamate-meso-2,6-diaminoheptanedioate + D-Alanine in the cytosol. Tetrapeptide L,D-carboxypeptidase, encoded by WP_058443437.1.
- L-alanine-D-glutamate-meso-2,6-diaminoheptanedioate-D-alanine + ATP + UDP-N-acetylmuramate -> ADP + H+ + Phosphate + UDP-N-acetylmuramoyl-L-alanyl-D-gamma-glutamyl-meso-2,6-diaminopimelate-D-alanine in the cytosol. UDP-N-acetylmuramate:L-alanyl-gamma-D-glutamyl-meso-diaminopimelate-D-alanine ligase, encoded by WP_058447818.1.
- H2O + UDP-N-acetylmuramoyl-L-alanyl-D-gamma-glutamyl-meso-2,6-diaminopimelate-D-alanine -> D-Alanine + UDP-N-acetylmuramoyl-L-alanyl-D-gamma-glutamyl-meso-2,6-diaminopimelate in the cytosol. UDP-N-acetylmuramoyl-L-alanyl-D-gamma-glutamyl-meso-2,6-diaminopimelate-D-alanine L,D-carboxypeptidase, encoded by WP_058443437.1.
- N-Acetyl-D-glucosamine(anhydrous)N-Acetylmuramyl-tetrapeptide + H2O -> D-Alanine + N-Acetyl-D-glucosamine(anhydrous)N-Acetylmuramyl-tripeptide in the cytosol. N-Acetyl-D-glucosamine(anhydrous)N-Acetylmuramyl-tetrapeptide L,D-carboxypeptidase, encoded by WP_058443437.1.
- N-Acetyl-D-glucosamine(anhydrous)N-Acetylmuramyl-tripeptide + H2O -> L-alanine-D-glutamate-meso-2,6-diaminoheptanedioate + N-Acetyl-D-glucosamine(anhydrous)N-Acetylmuramic acid in the cytosol. N-Acetyl-D-glucosamine(anhydrous)N-Acetylmuramyl-tripeptide amidase, encoded by WP_058447642.1.
- N-Acetyl-D-glucosamine(anhydrous)N-Acetylmuramyl-tetrapeptide + H2O -> N-Acetyl-D-glucosamine + 1,6-anhydrous-N-Acetylmuramyl-tetrapeptide in the cytosol. N-Acetyl-D-glucosamine(anhydrous)N-Acetylmuramyl-tetrapeptide beta -1,4-N-acetylglucosaminidase, no gene assigned.
- 1,6-anhydrous-N-Acetylmuramyl-tetrapeptide + H2O -> D-Alanine + 1,6-anhydrous-N-Acetylmuramyl-tripeptide in the cytosol. Anhydrous-N-Acetylmuramyl-tetrapeptide L,D-carboxypeptidase, encoded by WP_058443437.1.
- 1,6-anhydrous-N-Acetylmuramyl-tripeptide + H2O -> L-alanine-D-glutamate-meso-2,6-diaminoheptanedioate + 1,6-anhydrous-N-Acetylmuramate in the cytosol. Anhydrous-N-Acetylmuramyl-tripeptide amidase, encoded by WP_058447642.1.
- H2O + Two disacharide linked murein units, tetrapeptide corsslinked tetrapeptide (A2pm->D-ala) (middle of chain) -> Two linked disacharide tetrapeptide murein units (uncrosslinked, middle of chain) in the periplasm. Murein D,D-endopeptidase (murein4px4p) (periplasm), encoded by WP_058446566.1.
- Two linked disacharide tetrapeptide murein units (uncrosslinked, middle of chain) -> 2 N-Acetyl-D-glucosamine(anhydrous)N-Acetylmuramyl-tetrapeptide in the periplasm. Murein lytic transglycosylase (murein4p4p) (periplasm), encoded by WP_058443322.1 or WP_058444585.1 or WP_058445328.1 or WP_058447985.1.
- H2O + Two disacharide linked murein units, pentapeptide corsslinked tripeptide (A2pm->A2pm) (middle of chain) -> Two linked disacharide pentapeptide and tripeptide murein units (uncrosslinked, middle of chain) in the periplasm. Murein L,D-endopeptidase (murein5px3p) (periplasm), encoded by WP_058443764.1 or WP_058444731.1 or WP_058447515.1 or WP_058447516.1 or WP_058447595.1 or WP_058447815.1 or WP_082646635.1.
- Two linked disacharide tetrapeptide and tripeptide murein units (uncrosslinked, middle of chain) -> N-Acetyl-D-glucosamine(anhydrous)N-Acetylmuramyl-tripeptide + N-Acetyl-D-glucosamine(anhydrous)N-Acetylmuramyl-tetrapeptide in the periplasm. Murein lytic transglycosylase (murein4p3p) (periplasm), encoded by WP_058443322.1 or WP_058444585.1 or WP_058445328.1 or WP_058447985.1.
- N-Acetyl-D-glucosamine(anhydrous)N-Acetylmuramyl-tripeptide + H2O -> L-alanine-D-glutamate-meso-2,6-diaminoheptanedioate + N-Acetyl-D-glucosamine(anhydrous)N-Acetylmuramic acid in the periplasm. N-Acetyl-D-glucosamine(anhydrous)N-Acetylmuramyl-tripeptide amidase (periplasm), encoded by WP_058447539.1.
- N-Acetyl-D-glucosamine(anhydrous)N-Acetylmuramyl-tripeptide [periplasm] + H+ [periplasm] -> N-Acetyl-D-glucosamine(anhydrous)N-Acetylmuramyl-tripeptide [cytosol] + H+ [cytosol]. GlcNAc-anhMurNAc tripeptide transport in via proton symport (periplasm), encoded by WP_058444691.1.
- Two linked disacharide tripeptide murein units (uncrosslinked, middle of chain) -> 2 N-Acetyl-D-glucosamine(anhydrous)N-Acetylmuramyl-tripeptide in the periplasm. Murein lytic transglycosylase (murein3p3p) (periplasm), encoded by WP_058443322.1 or WP_058444585.1 or WP_058445328.1 or WP_058447985.1.

Genes: WP_058443437.1, WP_058447642.1, WP_058447539.1, WP_058444691.1, WP_058444934.1, WP_058443981.1, WP_058446566.1, WP_058443764.1, WP_058444731.1, WP_058447515.1, WP_058447516.1, WP_058447595.1, WP_058447815.1, WP_082646635.1, WP_058443322.1, WP_058444585.1, WP_058445328.1, WP_058447985.1, WP_058447818.1